AGORA2 Subdoligranulum variabile DSM 15176: Butanoate metabolism
Organism: Subdoligranulum variabile DSM 15176
7 reactions and 8 genes.

1. acyl-CoA dehydrogenase (butanoyl-CoA) (ACOAD1i)
   crotonoyl-CoA(4-) + H+ + NADH → Butanoyl-CoA + NAD+  (cytosol)
   Genes: 411471.5.peg.2494 or 411471.5.peg.3230

2. Conversion of crotonoyl-CoA to butyryl-CoA by Bcd-Etf complex (BTCOADH)
   crotonoyl-CoA(4-) + Oxidized ferredoxin + 2 H+ + 2 NADH ⇌ Butanoyl-CoA + Reduced ferredoxin + 2 NAD+  (cytosol)

3. Phosphate butyryltransferase (EC 2.3.1.19) (PBUTT)
   Butanoyl-CoA + phosphate ⇌ Butanoyl phosphate + CoA  (cytosol)
   Genes: 411471.5.peg.2489 or 411471.5.peg.3225
   MetaNetX MNXR5821

4. Butyrate kinase, reversible (BUTKr), EC 2.7.2.7
   ATP + Butyrate ⇌ ADP + Butanoyl phosphate  (cytosol)
   Genes: 411471.5.peg.2488 or 411471.5.peg.3224
   MetaNetX MNXR6040

5. Ferredoxin:NAD oxidoreductase, generating a proton motive force (FDNADOX_H), EC 1.18.1.3
   Reduced ferredoxin [cytosol] + NAD+ [cytosol] ⇌ Oxidized ferredoxin [cytosol] + H+ [extracellular space] + NADH [cytosol]

6. acetoacetyl-CoA reductase reversible (PHPB2i)
   Acetoacetyl-CoA + H+ + NADPH → (S)-3-hydroxybutanoyl-CoA(4-) + NADP+  (cytosol)
   Genes: 411471.5.peg.2493 or 411471.5.peg.3229

7. (S)-3-Hydroxybutanoyl-coa[c] 3-epimerase (3HBCOAE), EC 5.1.2.3
   (S)-3-hydroxybutanoyl-CoA(4-) ⇌ (R)-3-hydroxybutanoyl-CoA(4-)  (cytosol)
   MetaNetX MNXR6494

Genes: 411471.5.peg.2494, 411471.5.peg.3230, 411471.5.peg.2488, 411471.5.peg.3224, 411471.5.peg.2489, 411471.5.peg.3225, 411471.5.peg.2493, 411471.5.peg.3229